Organism: Tetracentron sinense. Proteins placed by automatic annotation (unreviewed entries).

Sub-pathway: L-threonine from L-aspartate
Step 1 of 5: aspartate kinase (EC 2.7.2.4). Genes: HHK36_015936 (A0A834Z722), HHK36_007903 (A0A835DJI8)
  L-aspartate + ATP = 4-phospho-L-aspartate + ADP [RHEA:23776]
Step 2 of 5: aspartate-semialdehyde dehydrogenase (EC 1.2.1.11). Genes: HHK36_014836 (A0A835DDA1)
  L-aspartate 4-semialdehyde + phosphate + NADP(+) = 4-phospho-L-aspartate + NADPH + H(+) [RHEA:24284]
Step 4 of 5: homoserine kinase (EC 2.7.1.39). Genes: HHK36_030837 (A0A834YAI9), HHK36_003168 (A0A834ZNU2)
  L-homoserine + ATP = O-phospho-L-homoserine + ADP + H(+) [RHEA:13985]
Step 5 of 5: threonine synthase (EC 4.2.3.1). Genes: HHK36_021826 (A0A834YSC4), HHK36_005976 (A0A834ZJZ0)
  O-phospho-L-homoserine + H2O = L-threonine + phosphate [RHEA:10840]

Not placed at a step:
Other members. Genes: HHK36_007658 (A0A834ZTX7), HHK36_006744 (A0A835DL76), HHK36_007636 (A0A835DLZ1)

Pathway: L-threonine biosynthesis (amino-acid biosynthesis) in Tetracentron sinense.
